Organism: Durio zibethinus
Source: MapMan bin assignment (PLAZA 5.0)

Genes assigned to this bin (20):
Duzib147G0429, Duzib093G1166, Duzib052G0285, Duzib106G0274, Duzib093G0875, Duzib084G0505, Duzib168G1767, Duzib132G0623, Duzib150G1287, Duzib170G1104, Duzib128G1726, Duzib264G0385, Duzib128G0395, Duzib205G1668, Duzib128G0296, Duzib168G1302, Duzib187G1997, Duzib114G0047, Duzib106G2006, Duzib068G0688

MapMan bin: Cytoskeleton organisation > microfilament network > actin filament protein
Identifier: 20.2.1
Parent bin: Cytoskeleton organisation > microfilament network
